Lysine biosynthesis - Coprococcus eutactus
KEGG pathway cev00300
Organism: Coprococcus eutactus (Prokaryotes > Bacteria > Clostridia > Coprococcus)
Genes are placed on KEGG's reference pathway by orthology. The organism may not use every step.
Class: Metabolism > Amino acid metabolism

[Lysine biosynthesis, DAP aminotransferase pathway, aspartate => lysine (module M00527, complete in this genome)]
1. L-Aspartate => 4-Phospho-L-aspartate. ATP + L-Aspartate <=> ADP + 4-Phospho-L-aspartate (R00480, EC 2.7.2.4). Catalysed by aspartate kinase: LK421_08715, LK421_10500.
2. 4-Phospho-L-aspartate => L-Aspartate 4-semialdehyde. L-Aspartate 4-semialdehyde + Orthophosphate + NADP+ <=> 4-Phospho-L-aspartate + NADPH + H+ (R02291, EC 1.2.1.11). Catalysed by aspartate-semialdehyde dehydrogenase: asd (LK421_01725).
3. L-Aspartate 4-semialdehyde => (2S,4S)-4-Hydroxy-2,3,4,5-tetrahydrodipicolinate. L-Aspartate 4-semialdehyde + Pyruvate <=> (2S,4S)-4-Hydroxy-2,3,4,5-tetrahydrodipicolinate + H2O (R10147, EC 4.3.3.7). Catalysed by 4-hydroxy-tetrahydrodipicolinate synthase: dapA (LK421_03185).
4. (2S,4S)-4-Hydroxy-2,3,4,5-tetrahydrodipicolinate => 2,3,4,5-Tetrahydrodipicolinate. 2,3,4,5-Tetrahydrodipicolinate + NAD+ + H2O <=> (2S,4S)-4-Hydroxy-2,3,4,5-tetrahydrodipicolinate + NADH + H+ (R04198, EC 1.17.1.8). Catalysed by 4-hydroxy-tetrahydrodipicolinate reductase: dapB (LK421_03180). Alternatively: 2,3,4,5-Tetrahydrodipicolinate + NADP+ + H2O <=> (2S,4S)-4-Hydroxy-2,3,4,5-tetrahydrodipicolinate + NADPH + H+ (R04199, EC 1.17.1.8). Catalysed by 4-hydroxy-tetrahydrodipicolinate reductase: dapB.
5. 2,3,4,5-Tetrahydrodipicolinate <=> LL-2,6-Diaminoheptanedioate. LL-2,6-Diaminoheptanedioate + 2-Oxoglutarate <=> 2,3,4,5-Tetrahydrodipicolinate + L-Glutamate + H2O (R07613, EC 2.6.1.83). Catalysed by LL-diaminopimelate aminotransferase: LK421_10845.
6. LL-2,6-Diaminoheptanedioate <=> meso-2,6-Diaminoheptanedioate (R02735, EC 5.1.1.7). Catalysed by diaminopimelate epimerase: dapF (LK421_10840).
7. meso-2,6-Diaminoheptanedioate => L-Lysine. meso-2,6-Diaminoheptanedioate <=> L-Lysine + CO2 (R00451, EC 4.1.1.20). Catalysed by diaminopimelate decarboxylase: LK421_07345.

[Further reactions]
N-Succinyl-2-L-amino-6-oxoheptanedioate <=> N-Succinyl-LL-2,6-diaminoheptanedioate. N-Succinyl-LL-2,6-diaminoheptanedioate + 2-Oxoglutarate <=> N-Succinyl-2-L-amino-6-oxoheptanedioate + L-Glutamate (R04475, EC 2.6.1.17). Catalysed by acetylornithine/N-succinyldiaminopimelate aminotransferase: LK421_02240.
meso-2,6-Diaminoheptanedioate => UDP-N-acetylmuramoyl-L-alanyl-gamma-D-glutamyl-meso-2,6-diaminopimelate. ATP + UDP-N-acetylmuramoyl-L-alanyl-D-glutamate + meso-2,6-Diaminoheptanedioate <=> ADP + Orthophosphate + UDP-N-acetylmuramoyl-L-alanyl-gamma-D-glutamyl-meso-2,6-diaminopimelate (R02788, EC 6.3.2.13). Catalysed by UDP-N-acetylmuramoyl-L-alanyl-D-glutamate--2,6-diaminopimelate ligase: LK421_01220.
UDP-N-acetylmuramoyl-L-alanyl-gamma-D-glutamyl-meso-2,6-diaminopimelate => UDP-N-acetylmuramoyl-L-alanyl-D-glutamyl-6-carboxy-L-lysyl-D-alanyl-D-alanine. ATP + UDP-N-acetylmuramoyl-L-alanyl-gamma-D-glutamyl-meso-2,6-diaminopimelate + D-Alanyl-D-alanine <=> ADP + Orthophosphate + UDP-N-acetylmuramoyl-L-alanyl-D-glutamyl-6-carboxy-L-lysyl-D-alanyl-D-alanine (R04617, EC 6.3.2.10). Catalysed by UDP-N-acetylmuramoyl-tripeptide--D-alanyl-D-alanine ligase: LK421_11380.
L-Homoserine <=> L-Aspartate 4-semialdehyde. L-Homoserine + NAD+ <=> L-Aspartate 4-semialdehyde + NADH + H+ (R01773, EC 1.1.1.3). Catalysed by homoserine dehydrogenase: LK421_10495.
L-Homoserine <=> L-Aspartate 4-semialdehyde. L-Homoserine + NADP+ <=> L-Aspartate 4-semialdehyde + NADPH + H+ (R01775, EC 1.1.1.3). Catalysed by homoserine dehydrogenase: LK421_10495.

[Modules complete in this genome]
Lysine biosynthesis, DAP aminotransferase pathway, aspartate => lysine (M00527)
